Organism: Cucumis sativus
Source: MapMan bin assignment (MapMan store resource 536)

Genes assigned to this bin (1):
- csav3_5g024980

MapMan bin: Protein modification > phosphorylation > TKL protein kinase superfamily > RLCK-IX receptor-like protein kinase families > receptor-like protein kinase (RLCK-IXa)
Identifier: 18.4.1.39.1
Parent bin: Protein modification > phosphorylation > TKL protein kinase superfamily > RLCK-IX receptor-like protein kinase families
